Peptidoglycan recycling in Mucilaginibacter ginsenosidivorans

Class: Cell wall biogenesis. Proteins placed by automatic annotation (unreviewed entries).

Member: anhydro-N-acetylmuramic acid kinase (EC 2.7.1.170). Genes: anmK (FRZ54_01470, A0A5B8UQK4)
  1,6-anhydro-N-acetyl-beta-muramate + ATP + H2O = N-acetyl-D-muramate 6-phosphate + ADP + H(+) [RHEA:24952]
